# Chemical carcinogenesis - receptor activation - Echinops telfairi (small Madagascar hedgehog)
KEGG pathway etf05207
Organism: Echinops telfairi (small Madagascar hedgehog) (Eukaryotes > Animals > Mammals > other Eutheria)
Genes are placed on KEGG's reference pathway by orthology. The organism may not use every step.
Class: Human Diseases > Cancer: overview

[Interactions and regulation (reference wiring, genes placed by orthology)]
* Nicotine activates CHRNA7, CHRNA4/CHRNB2, CHRNA3/CHRNB4 and CHRNA3/CHRNB2.
* CHRNA4/CHRNB2 activates JAK2.
* JAK2 activates STAT3.
* STAT3 induces expression of IKBKE and CCND1.
* CHRNA7 activates ARRB1/ARRB2 and JAK2.
* ARRB1/ARRB2 activates SRC.
* SRC activates RAF1.
* RAF1 activates RB1.
* RB1 has lost its interaction with E2F1.
* E2F1 induces expression of BIRC5, XIAP, CDC6 and CDC25A.
* 4-(N-Nitrosomethylamino)-1-(3-pyridyl)-1-butanone activates CHRNA7, CHRNA4/CHRNB2, CHRNA3/CHRNB4 and CHRNA3/CHRNB2.
* N'-Nitrosonornicotine activates CHRNA7, CHRNA4/CHRNB2, CHRNA3/CHRNB4 and CHRNA3/CHRNB2.
* Calcium cation activates PIK3CD group (PIK3CD, PIK3CA, PIK3CB, PIK3R1, PIK3R2, 101657368 [PIK3R1_2_3]) and HRAS group (HRAS, KRAS, NRAS, 101649328 [NRAS]).
* PIK3CD group activates Phosphatidylinositol-3,4,5-trisphosphate.
* Phosphatidylinositol-3,4,5-trisphosphate activates AKT2/AKT1/AKT3.
* AKT2/AKT1/AKT3 activates MTOR, NFKB1/RELA and BIRC5.
* HRAS group activates RAF1.
* RAF1 activates MAP2K1/MAP2K2 by phosphorylation.
* MAP2K1/MAP2K2 activates MAPK3/MAPK1 by phosphorylation.
* MAPK3/MAPK1 activates FOS, JUN, MYC and BCL2.
* Serotonin indirectly activates PRKCA/PRKCB/PRKCG.
* PRKCA/PRKCB/PRKCG activates RAF1.
* Bombesin indirectly activates PRKCA/PRKCB/PRKCG.
* L-Adrenaline activates ADRB1/ADRB2/ADRB3.
* ADRB1/ADRB2/ADRB3 activates 101650626 [GNAS]/101654894 [GNAS] and GNAI2/GNAI3/GNAI1.
* GNAI2/GNAI3/GNAI1 activates PIK3CD group.
* AKT2/AKT1/AKT3 inhibits BAD by phosphorylation.
* 101650626 [GNAS]/101654894 [GNAS] activates ADCY1 group (ADCY1, ADCY2, ADCY3, ADCY4, ADCY5, ADCY6, ADCY7, ADCY8, ADCY9).
* ADCY1 group activates 3',5'-Cyclic AMP.
* 3',5'-Cyclic AMP activates PRKACA/PRKACB.
* PRKACA/PRKACB activates CREB1 group (CREB1, ATF2, ATF4, CREB3L1, CREB3, CREB3L2, CREB3L4, CREB3L3, CREB5, ATF6B) by phosphorylation.
* L-Noradrenaline activates ADRB1/ADRB2/ADRB3.
* Nicotine activates ADRB1/ADRB2/ADRB3 and CHRNA9.
* CHRNA9 activates PIK3CD group.
* PIK3CD group activates RPS6KA3 group (RPS6KA3, RPS6KA2, RPS6KA6, RPS6KA1).
* AKT2/AKT1/AKT3 activates ESR1/ESR2 by phosphorylation.
* RPS6KA3 group activates ESR1/ESR2.
* 4-(N-Nitrosomethylamino)-1-(3-pyridyl)-1-butanone activates ADRB1/ADRB2/ADRB3 and CHRNA9.
* Bisphenol A activates ESR1/ESR2.
* ESR1/ESR2 activates SRC.
* SRC activates HRAS group.
* MAPK3/MAPK1 activates ESR1/ESR2 by phosphorylation.
* Estradiol-17beta activates ESR1/ESR2.
* Bisphenol A activates EGFR.
* EGFR activates GRB2.
* GRB2 activates SOS2/SOS1.
* SOS2/SOS1 activates HRAS group.
* The complex of VDR/FOS/JUN + ESR1/ESR2 induces expression of CHRNA9 and CCND3.
* Arsenite/Sodium arsenite activates EGFR.
* EGFR activates PIK3CD group.
* AKT2/AKT1/AKT3 indirectly activates MTOR.
* MTOR inhibits EIF4EBP1/101645648 [EIF4EBP1] by phosphorylation.
* MTOR activates RPS6KB2/RPS6KB1 by phosphorylation.
* Progesterone activates PAQR7/PAQR8/PAQR5, PGR and AR.
* PAQR7/PAQR8/PAQR5 activates PIK3CD group.
* Medroxyprogesterone acetate activates PAQR7/PAQR8/PAQR5, the complex of PGR + SRC, PGR and AR.
* The complex of PGR + SRC activates PIK3CD group and GRB2.
* PGR induces expression of CCND1, TNFSF11, 101661325 [STAT5A]/101661010 [STAT5B], BCL6, KLF5, KLF4, WNT1, NOTCH2 and JAG1.
* ESR1/ESR2 induces expression of EGF, FGF9 group (FGF9, FGF8, FGF16, FGF5, FGF17, FGF20, FGF7, FGF22, FGF6, FGF3, FGF18) and DLL3/DLL1/DLL4.
* 2,3,7,8-Tetrachlorodibenzodioxin activates AHR/101657555 [AHR].
* Benzo[a]pyrene activates AHR/101657555 [AHR].
* Hexachlorobenzene activates AHR/101657555 [AHR].
* 3,3',4,4',5-Pentachlorobiphenyl activates AHR/101657555 [AHR].
* DDT activates NR1I3.
* The complex of AHR/101657555 [AHR] + ARNT induces expression of 101661225 [CYP1A1], 101642387 [CYP1B1], EPHX1 group (EPHX1, EPHX2, EPHX3, EPHX4), MGST1 group (MGST1, GSTO1, GSTA4, MGST2, MGST3, GSTT4, 101641767 [GST], 101642081 [GST], 101648022 [GST], 101657793 [GST], 101658083 [GST], 101658115 [GST], 101663684 [GST], 101663992 [GST], 105979825 [GST]), UGT1A6 group (UGT1A6, 101638897 [UGT], 101656163 [UGT], 101656782 [UGT], 101658648 [UGT], 101660444 [UGT]) and 101648079 [CYP2B]/101648692 [CYP2B].
* Bis(2-ethylhexyl)phthalate activates PPARA.
* Di(2-ethylhexyl) adipate activates PPARA.
* Nafenopin activates PPARA.
* Clofibrate activates PPARA.
* Phenobarbital activates NR1I3.
* Gemfibrozil activates PPARA.
* Trichloroacetate activates PPARA.
* The complex of NR1I3 + RXRA/RXRB/RXRG induces expression of 101648079 [CYP2B]/101648692 [CYP2B], 101656690 [CYP3A] and 101661225 [CYP1A1]/101661749 [CYP1A2].
* PPARA binds RXRA/RXRB/RXRG.

[Genes]
* 101638897: UDP-glucuronosyltransferase 2B17-like [K00699; EC 2.4.1.17]
* 101656163: UDP-glucuronosyltransferase 2B17-like [K00699; EC 2.4.1.17]
* 101656782: UDP-glucuronosyltransferase 2A2 isoform X2 [K00699; EC 2.4.1.17]
* 101658648: LOW QUALITY PROTEIN: UDP-glucuronosyltransferase 1-6-like [K00699; EC 2.4.1.17]
* UGT1A6 (101659915): UDP-glucuronosyltransferase 1-6 [K00699; EC 2.4.1.17]
* 101660444: LOW QUALITY PROTEIN: UDP-glucuronosyltransferase 1A8-like [K00699; EC 2.4.1.17]
* 101641767: glutathione S-transferase A4-like [K00799; EC 2.5.1.18]
* 101642081: glutathione S-transferase A2 isoform X1 [K00799; EC 2.5.1.18]
* MGST1 (101643442): microsomal glutathione S-transferase 1 [K00799; EC 2.5.1.18]
* 101648022: glutathione S-transferase omega-2 [K00799; EC 2.5.1.18]
* GSTO1 (101648337): glutathione S-transferase omega-1 [K00799; EC 2.5.1.18]
* GSTA4 (101657762): glutathione S-transferase A4 isoform X1 [K00799; EC 2.5.1.18]
* 101657793: glutathione S-transferase Mu 1-like [K00799; EC 2.5.1.18]
* 101658083: glutathione S-transferase-like [K00799; EC 2.5.1.18]
* 101658115: glutathione S-transferase Mu 3 [K00799; EC 2.5.1.18]
* MGST2 (101659863): microsomal glutathione S-transferase 2 [K00799; EC 2.5.1.18]
* MGST3 (101660690): microsomal glutathione S-transferase 3 [K00799; EC 2.5.1.18]
* GSTT4 (101663376): glutathione S-transferase theta-4 isoform X3 [K00799; EC 2.5.1.18]
* 101663684: glutathione S-transferase theta-2-like [K00799; EC 2.5.1.18]
* 101663992: glutathione S-transferase theta-2-like [K00799; EC 2.5.1.18]
* 105979825: glutathione S-transferase Mu 5-like [K00799; EC 2.5.1.18]
* PIK3CD (101640675): phosphatidylinositol 4,5-bisphosphate 3-kinase catalytic subunit delta isoform [K00922; EC 2.7.1.153]
* PIK3CA (101641853): phosphatidylinositol 4,5-bisphosphate 3-kinase catalytic subunit alpha isoform [K00922; EC 2.7.1.153]
* PIK3CB (101654217): phosphatidylinositol 4,5-bisphosphate 3-kinase catalytic subunit beta isoform [K00922; EC 2.7.1.153]
* EPHX1 (101652159): epoxide hydrolase 1 [K01253; EC 3.3.2.9]
* BAD (101658729): bcl2-associated agonist of cell death [K02158]
* BCL2 (101659722): apoptosis regulator Bcl-2 [K02161]
* CDC6 (101650669): cell division control protein 6 homolog [K02213]
* NFKB1 (101662652): nuclear factor NF-kappa-B p105 subunit isoform X1 [K02580]
* PIK3R1 (101655654): phosphatidylinositol 3-kinase regulatory subunit alpha isoform X1 [K02649]
* 101657368: phosphoinositide-3-kinase regulatory subunit alpha/beta/delta [K02649]
* PIK3R2 (101659995): phosphatidylinositol 3-kinase regulatory subunit beta [K02649]
* PRKCA (101638289): protein kinase C alpha type [K02677; EC 2.7.11.13]
* HRAS (101663997): GTPase HRas isoform X1 [K02833]
* SOS2 (101646109): son of sevenless homolog 2 [K03099]
* SOS1 (101649001): son of sevenless homolog 1 isoform X1 [K03099]
* WNT1 (101648285): proto-oncogene Wnt-1 [K03209]
* HSP90AA1 (101639274): heat shock protein HSP 90-alpha [K04079]
* HSP90AB1 (101649746): heat shock protein HSP 90-beta [K04079]
* 101650153: LOW QUALITY PROTEIN: heat shock protein HSP 90-beta-like [K04079]
* ADRB1 (101640655): beta-1 adrenergic receptor [K04141]
* ADRB2 (101661554): beta-2 adrenergic receptor [K04142]
* ADRB3 (101645981): beta-3 adrenergic receptor [K04143]
* CACNA1A (101655311): voltage-dependent P/Q-type calcium channel subunit alpha-1A [K04344]
* PRKACA (101645802): cAMP-dependent protein kinase catalytic subunit alpha isoform X2 [K04345; EC 2.7.11.11]
* PRKACB (101649991): cAMP-dependent protein kinase catalytic subunit beta isoform X1 [K04345; EC 2.7.11.11]
* EGF (101645300): pro-epidermal growth factor [K04357]
* FGF9 (101641057): fibroblast growth factor 9 [K04358]
* FGF8 (101644233): fibroblast growth factor 8 [K04358]
* FGF16 (101645168): fibroblast growth factor 16 [K04358]
* FGF5 (101645725): fibroblast growth factor 5 isoform X1 [K04358]
* FGF17 (101649614): fibroblast growth factor 17 isoform X1 [K04358]
* FGF20 (101654224): fibroblast growth factor 20 [K04358]
* FGF7 (101655892): fibroblast growth factor 7 [K04358]
* FGF22 (101656763): fibroblast growth factor 22 [K04358]
* FGF6 (101657384): fibroblast growth factor 6 [K04358]
* FGF3 (101658407): fibroblast growth factor 3 [K04358]
* FGF18 (101659774): fibroblast growth factor 18 [K04358]
* EGFR (101652848): epidermal growth factor receptor [K04361; EC 2.7.10.1]
* GRB2 (101660259): growth factor receptor-bound protein 2 isoform X1 [K04364]
* RAF1 (101656360): RAF proto-oncogene serine/threonine-protein kinase isoform X3 [K04366; EC 2.7.11.1]
* MAP2K1 (101650474): dual specificity mitogen-activated protein kinase kinase 1 [K04368; EC 2.7.12.2]
* MAP2K2 (101643986): dual specificity mitogen-activated protein kinase kinase 2 [K04369; EC 2.7.12.2]
* MAPK3 (101648971): mitogen-activated protein kinase 3 [K04371; EC 2.7.11.24]
* MAPK1 (101661786): mitogen-activated protein kinase 1 [K04371; EC 2.7.11.24]
* RPS6KA3 (101648994): ribosomal protein S6 kinase alpha-3 isoform X1 [K04373; EC 2.7.11.1]
* RPS6KA2 (101652067): ribosomal protein S6 kinase alpha-2 isoform X1 [K04373; EC 2.7.11.1]
* RPS6KA6 (101655079): ribosomal protein S6 kinase alpha-6 [K04373; EC 2.7.11.1]
* RPS6KA1 (101659525): ribosomal protein S6 kinase alpha-1 [K04373; EC 2.7.11.1]
* ATF4 (101650311): cyclic AMP-dependent transcription factor ATF-4 [K04374]
* MYC (101649029): myc proto-oncogene protein isoform X3 [K04377]
* FOS (101656124): proto-oncogene c-Fos [K04379]
* ARRB1 (101640070): beta-arrestin-1 isoform X3 [K04439]
* ARRB2 (101650408): beta-arrestin-2 [K04439]
* JAK2 (101659376): tyrosine-protein kinase JAK2 isoform X1 [K04447; EC 2.7.10.2]
* JUN (101656959): transcription factor AP-1 [K04448]
* ATF2 (101656771): cyclic AMP-dependent transcription factor ATF-2 isoform X1 [K04450]
* AKT2 (101643102): RAC-beta serine/threonine-protein kinase [K04456; EC 2.7.11.1]
* AKT1 (101649881): RAC-alpha serine/threonine-protein kinase [K04456; EC 2.7.11.1]
* AKT3 (101655315): RAC-gamma serine/threonine-protein kinase isoform X1 [K04456; EC 2.7.11.1]
* CCND1 (101657154): G1/S-specific cyclin-D1 [K04503]
* GNAI2 (101641371): guanine nucleotide-binding protein G(i) subunit alpha-2 isoform X1 [K04630]
* GNAI3 (101643144): guanine nucleotide-binding protein G(i) subunit alpha-3 [K04630]
* GNAI1 (101658651): guanine nucleotide-binding protein G(i) subunit alpha-1 [K04630]
* 101650626: neuroendocrine secretory protein 55 [K04632]
* 101654894: guanine nucleotide-binding protein G(s) subunit alpha [K04632]
* RPS6KB2 (101652873): ribosomal protein S6 kinase beta-2 [K04688; EC 2.7.11.1]
* RPS6KB1 (101653358): ribosomal protein S6 kinase beta-1 isoform X1 [K04688; EC 2.7.11.1]
* STAT3 (101656698): signal transducer and activator of transcription 3 isoform X2 [K04692]
* XIAP (101662600): E3 ubiquitin-protein ligase XIAP [K04725; EC 2.3.2.27]
* RELA (101663870): transcription factor p65 [K04735]
* CHRNA3 (101652474): nicotinic acetylcholine receptor alpha-3 [K04805]
* CHRNA4 (101659393): nicotinic acetylcholine receptor alpha-4 [K04806]
* CHRNA7 (101656805): neuronal acetylcholine receptor subunit alpha-7 [K04809]
* CHRNA9 (101650125): nicotinic acetylcholine receptor alpha-9 [K04810]
* CHRNB2 (101662617): nicotinic acetylcholine receptor beta-2 [K04813]
* CHRNB4 (101649256): nicotinic acetylcholine receptor beta-4 [K04815]
* CACNA1B (101659681): voltage-dependent N-type calcium channel subunit alpha-1B [K04849]
* CACNA1C (101656925): voltage-dependent L-type calcium channel subunit alpha-1C [K04850]
* CACNA1D (101651425): voltage-dependent L-type calcium channel subunit alpha-1D isoform X1 [K04851]
* CACNA1F (101662493): voltage-dependent L-type calcium channel subunit alpha-1F [K04853]
* CACNA1S (101658956): voltage-dependent L-type calcium channel subunit alpha-1S [K04857]
* VEGFA (101655464): vascular endothelial growth factor A [K05448]
* TNFSF11 (101659751): tumor necrosis factor ligand superfamily member 11 [K05473]
* SRC (101640115): proto-oncogene tyrosine-protein kinase Src isoform X1 [K05704; EC 2.7.10.2]
* CREB1 (101646557): cyclic AMP-responsive element-binding protein 1 isoform X1 [K05870]
* DLL3 (101643103): delta [K06051]
* DLL1 (101659199): delta [K06051]
* DLL4 (101664587): delta [K06051]
* JAG1 (101645683): protein jagged-1 [K06052]
* RB1 (101646101): retinoblastoma-associated protein isoform X5 [K06618]
* CDC25A (101640269): M-phase inducer phosphatase 1 isoform X1 [K06645; EC 3.1.3.48]
* MTOR (101664135): serine/threonine-protein kinase mTOR isoform X1 [K07203; EC 2.7.11.1]
* 101645648: eukaryotic translation initiation factor 4E-binding protein 1-like [K07205]
* EIF4EBP1 (101651127): eukaryotic translation initiation factor 4E-binding protein 1 [K07205]
* IKBKE (101647812): inhibitor of nuclear factor kappa-B kinase subunit epsilon isoform X1 [K07211; EC 2.7.11.10]
* PPARA (101655834): peroxisome proliferator-activated receptor alpha [K07294]
* 101661225: cytochrome P450 1A1 [K07408; EC 1.14.14.1]
* 101661749: cytochrome P450 1A2 [K07409; EC 1.14.14.1]
* 101642387: cytochrome P450 1B1 [K07410; EC 1.14.14.1]
* 101648079: cytochrome P450 2B4-like [K07412; EC 1.14.14.1]
* 101648692: cytochrome P450 2B4 [K07412; EC 1.14.14.1]
* 101656690: cytochrome P450 3A4-like [K07424; EC 1.14.14.1]
* KRAS (101639926): GTPase KRas isoform X3 [K07827]
* 101649328: GTPase NRas-like [K07828]
* NRAS (101653520): GTPase NRas [K07828]
* ADCY1 (101661014): adenylate cyclase type 1 [K08041; EC 4.6.1.1]
* ADCY2 (101645045): adenylate cyclase type 2 [K08042; EC 4.6.1.1]
* ADCY3 (101646509): adenylate cyclase type 3 [K08043; EC 4.6.1.1]
* ADCY4 (101644952): adenylate cyclase type 4 isoform X1 [K08044; EC 4.6.1.1]
* ADCY5 (101646822): adenylate cyclase type 5 [K08045; EC 4.6.1.1]
* ADCY6 (101650470): adenylate cyclase type 6 isoform X1 [K08046; EC 4.6.1.1]
* ADCY7 (101640587): LOW QUALITY PROTEIN: adenylate cyclase type 7 [K08047; EC 4.6.1.1]
* ADCY8 (101652236): adenylate cyclase type 8 isoform X1 [K08048; EC 4.6.1.1]
* ADCY9 (101662031): adenylate cyclase type 9 [K08049; EC 4.6.1.1]
* RXRA (101655182): retinoic acid receptor RXR-alpha [K08524]
* RXRB (101641553): retinoic acid receptor RXR-beta [K08525]
* RXRG (101661320): retinoic acid receptor RXR-gamma isoform X1 [K08526]
* VDR (101663644): vitamin D3 receptor [K08539]
* NR1I3 (101659491): nuclear receptor subfamily 1 group I member 3 isoform X1 [K08541]
* ESR1 (101650948): estrogen receptor [K08550]
* ESR2 (101660950): estrogen receptor beta [K08551]
* PGR (101658053): progesterone receptor [K08556]
* AR (101648320): androgen receptor [K08557]
* EPHX2 (101648782): bifunctional epoxide hydrolase 2 [K08726; EC 3.3.2.10, 3.1.3.76]
* BIRC5 (115872347): LOW QUALITY PROTEIN: baculoviral IAP repeat-containing protein 5 [K08731]
* CREB5 (101648034): cyclic AMP-responsive element-binding protein 5 isoform X2 [K09047]
* CREB3L1 (101639977): cyclic AMP-responsive element-binding protein 3-like protein 1 [K09048]
* CREB3 (101648900): cyclic AMP-responsive element-binding protein 3 isoform X1 [K09048]
* CREB3L2 (101653565): cyclic AMP-responsive element-binding protein 3-like protein 2 [K09048]
* CREB3L4 (101654039): cyclic AMP-responsive element-binding protein 3-like protein 4 isoform X3 [K09048]
* CREB3L3 (101654666): cyclic AMP-responsive element-binding protein 3-like protein 3 isoform X2 [K09048]
* ATF6B (101662802): cyclic AMP-dependent transcription factor ATF-6 beta isoform X2 [K09049]
* AHR (101639203): aryl hydrocarbon receptor [K09093]
* 101657555: LOW QUALITY PROTEIN: aryl hydrocarbon receptor-like [K09093]
* ARNT (101657179): aryl hydrocarbon receptor nuclear translocator isoform X1 [K09097]
* KLF5 (101656093): Krueppel-like factor 5 [K09206]
* HSP90B1 (101642841): endoplasmin [K09487]
* 101656459: LOW QUALITY PROTEIN: endoplasmin-like [K09487]
* CCND3 (101639447): G1/S-specific cyclin-D3 [K10152]
* 101661325: signal transducer and activator of transcription 5A [K11223]
* 101661010: signal transducer and activator of transcription 5B [K11224]
* KPNB1 (101642471): importin subunit beta-1 [K14293]
* KPNA6 (101640174): importin subunit alpha-7 [K15042]
* KPNA5 (101645721): LOW QUALITY PROTEIN: importin subunit alpha-6 [K15042]
* 101647905: LOW QUALITY PROTEIN: importin subunit alpha-1-like [K15043]
* KPNA7 (101649926): importin subunit alpha-8 [K15043]
* 101652414: LOW QUALITY PROTEIN: importin subunit alpha-8-like [K15043]
* 101662333: LOW QUALITY PROTEIN: importin subunit alpha-1-like [K15043]
* KPNA2 (101662349): importin subunit alpha-1 [K15043]
* BCL6 (101647673): B-cell lymphoma 6 protein isoform X1 [K15618]
* PTGES3 (101658866): prostaglandin E synthase 3 [K15730; EC 5.3.99.3]
* E2F1 (101660509): transcription factor E2F1 [K17454]
* AIPL1 (101643150): AH receptor-interacting protein [K17767]
* AIP (101653502): AH receptor-interacting protein [K17767]
* KLF4 (101641234): Krueppel-like factor 4 [K17846]
* FGF2 (101640090): fibroblast growth factor 2 [K18497]
* PRKCB (101657103): protein kinase C beta type [K19662; EC 2.7.11.13]
* PRKCG (101651846): protein kinase C gamma type [K19663; EC 2.7.11.13]
* NOTCH2 (101648334): neurogenic locus notch homolog protein 2 [K20994]
* EPHX3 (101662622): epoxide hydrolase 3 [K22368; EC 3.3.2.10]
* EPHX4 (105978287): epoxide hydrolase 4 [K22369; EC 3.3.-.-]
* KPNA4 (101639734): importin subunit alpha-4/3 [K23583]
* KPNA3 (101644196): importin subunit alpha-4/3 [K23583]
* KPNA1 (101645026): importin subunit alpha-5 [K23940]
* PAQR7 (101653977): membrane progestin receptor alpha [K25039]
* PAQR8 (101643013): membrane progestin receptor beta [K25040]
* PAQR5 (101655064): membrane progestin receptor gamma [K25041]
